AGORA2 Lactococcus garvieae TB25: Cholesterol metabolism
Organism: Lactococcus garvieae TB25
5 reactions and 6 genes.
Reactions are grouped by the subsystem they have in other AGORA2 strains.

1. Dimethylallyltranstransferase (DMATT), EC 2.5.1.1
   Dimethylallyl diphosphate + Isopentenyl diphosphate → Geranyl diphosphate + Diphosphate  (cytoplasm)
   Genes: unknown gene and KS7_RS0104895 and unknown genes

2. Geranyltranstransferase (GRTT), EC 2.5.1.10
   Geranyl diphosphate + Isopentenyl diphosphate → Farnesyl diphosphate + Diphosphate  (cytoplasm)
   Genes: unknown genes and KS7_RS0104895 and unknown gene) or KS7_RS0104895

3. Farnesyltranstransferase (FRTT), EC 2.5.1.29
   Farnesyl diphosphate + Isopentenyl diphosphate → 2-trans,6-trans,10-trans-geranylgeranyl diphosphate(3-) + Diphosphate  (cytoplasm)
   Genes: KS7_RS0100630 or KS7_RS0109745 or KS7_RS0100635

4. Farnesyltranstransferase (Trans, Trans, Cis-Geranylgeranyl Diphosphate-Generating) (FT), EC 2.5.1.-
   Farnesyl diphosphate + Isopentenyl diphosphate → Diphosphate + trans,trans,cis-Geranylgeranyl diphosphate  (cytoplasm)
   Genes: KS7_RS0100205

5. Squalene epoxidase (nad[c]) (SQLE)
   H+ + NADH + O2 + squalene → (S)-2,3-epoxysqualene + H2O + NAD+  (cytoplasm)
   Genes: WP_017369434.1

Genes: KS7_RS0104895, KS7_RS0100630, KS7_RS0109745, KS7_RS0100635, KS7_RS0100205, WP_017369434.1